# Glycerophospholipid metabolism - Anaeromyxobacter dehalogenans 2CP-1
KEGG pathway acp00564
Organism: Anaeromyxobacter dehalogenans 2CP-1 (Prokaryotes > Bacteria > Myxococcota > Anaeromyxobacter)
Derived from the reference map by orthology, which does not show that the pathway is active here.
Class: Metabolism > Lipid metabolism

## Phosphatidylethanolamine (PE) biosynthesis, PA => PS => PE (module M00093, complete in this genome)
1) Phosphatidate => CDP-diacylglycerol. CTP + Phosphatidate <=> Diphosphate + CDP-diacylglycerol (R01799, EC 2.7.7.41). Catalysed by phosphatidate cytidylyltransferase: A2cp1_3724.
2) CDP-diacylglycerol => Phosphatidylserine. CDP-diacylglycerol + L-Serine <=> CMP + Phosphatidylserine (R01800, EC 2.7.8.8). Catalysed by CDP-diacylglycerol---serine O-phosphatidyltransferase: A2cp1_3750.
3) Phosphatidylserine => Phosphatidylethanolamine. Phosphatidylserine <=> Phosphatidylethanolamine + CO2 (R02055, EC 4.1.1.65). Catalysed by phosphatidylserine decarboxylase: A2cp1_2446.

## Further reactions
- 1,2-Diacyl-sn-glycerol => Phosphatidate. ATP + 1,2-Diacyl-sn-glycerol <=> ADP + Phosphatidate (R02240, EC 2.7.1.107). Catalysed by diacylglycerol kinase (ATP): A2cp1_0814; diacylglycerol kinase (ATP): A2cp1_3831.
- sn-Glycero-3-phosphocholine => sn-Glycerol 3-phosphate + Choline. sn-Glycero-3-phosphocholine + H2O <=> Choline + sn-Glycerol 3-phosphate (R01030, EC 3.1.4.46). Catalysed by glycerophosphoryl diester phosphodiesterase: A2cp1_0995, A2cp1_4128.
- sn-Glycerol 3-phosphate <=> Glycerone phosphate. sn-Glycerol 3-phosphate + NAD+ <=> Glycerone phosphate + NADH + H+ (R00842, EC 1.1.1.94). Catalysed by glycerol-3-phosphate dehydrogenase (NAD(P)+): A2cp1_0425.
- 1-Acyl-sn-glycerol 3-phosphate => Phosphatidate. Phosphatidate + CoA <=> 1-Acyl-sn-glycerol 3-phosphate + Acyl-CoA (R02241, EC 2.3.1.51). Catalysed by 1-acyl-sn-glycerol-3-phosphate acyltransferase: A2cp1_0276, A2cp1_1878, A2cp1_2351, A2cp1_4067.
- sn-Glycerol 3-phosphate <=> Glycerone phosphate. sn-Glycerol 3-phosphate + NADP+ <=> Glycerone phosphate + NADPH + H+ (R00844, EC 1.1.1.94). Catalysed by glycerol-3-phosphate dehydrogenase (NAD(P)+): A2cp1_0425.
- sn-Glycerol 3-phosphate <=> Glycerone phosphate. sn-Glycerol 3-phosphate + FAD <=> Glycerone phosphate + FADH2 (R00848, EC 1.1.5.3). Catalysed by glycerol-3-phosphate dehydrogenase: A2cp1_1419; glycerol-3-phosphate dehydrogenase subunit B: A2cp1_1420; glycerol-3-phosphate dehydrogenase subunit C: A2cp1_0817.
- sn-Glycerol 3-phosphate => 1-Acyl-sn-glycerol 3-phosphate. sn-Glycerol 3-phosphate + Acyl-CoA <=> 1-Acyl-sn-glycerol 3-phosphate + CoA (R00851, EC 2.3.1.15). Catalysed by glycerol-3-phosphate O-acyltransferase: A2cp1_2667.
- sn-Glycerol 3-phosphate => 1-Acyl-sn-glycerol 3-phosphate. Acyl phosphate + sn-Glycerol 3-phosphate <=> 1-Acyl-sn-glycerol 3-phosphate + Orthophosphate (R12241, EC 2.3.1.275). Catalysed by acyl phosphate:glycerol-3-phosphate acyltransferase: A2cp1_4349.
- sn-Glycero-3-phosphoethanolamine => Ethanolamine + sn-Glycerol 3-phosphate. sn-Glycero-3-phosphoethanolamine + H2O <=> Ethanolamine + sn-Glycerol 3-phosphate (R01470, EC 3.1.4.46). Catalysed by glycerophosphoryl diester phosphodiesterase: A2cp1_0995, A2cp1_4128.
- CDP-diacylglycerol => Phosphatidylglycerophosphate. CDP-diacylglycerol + sn-Glycerol 3-phosphate <=> CMP + Phosphatidylglycerophosphate (R01801, EC 2.7.8.5). Catalysed by CDP-diacylglycerol---glycerol-3-phosphate 3-phosphatidyltransferase: A2cp1_3703.
- Phosphatidylglycerophosphate => Phosphatidylglycerol. Phosphatidylglycerophosphate + H2O <=> Phosphatidylglycerol + Orthophosphate (R02029, EC 3.1.3.27). Catalysed by phosphatidylglycerophosphatase A: A2cp1_3751.
- CDP-diacylglycerol + Phosphatidylglycerol => Cardiolipin. Phosphatidylglycerol + CDP-diacylglycerol <=> Cardiolipin + CMP (R02030, EC 2.7.8.41). Catalysed by cardiolipin synthase (CMP-forming): A2cp1_1980.
- Phosphatidylglycerol => Cardiolipin. 2 Phosphatidylglycerol <=> Cardiolipin + Glycerol (R07390, EC 2.7.8.-). Catalysed by cardiolipin synthase A/B: A2cp1_1051, A2cp1_1900, A2cp1_3516, A2cp1_4398.

## Modules complete in this genome
- Phosphatidylethanolamine (PE) biosynthesis, PA => PS => PE (M00093)
